A KEGG organism pathway
Organism: Haemophilus ducreyi (Prokaryotes > Bacteria > other Gammaproteobacteria > Haemophilus)
Projected from a reference pathway through KEGG orthologs, so not all of it need apply to this organism.

Reactions
* NADPH + Glutathione disulfide => NADP+ + Glutathione. 2 Glutathione + NADP+ <=> Glutathione disulfide + NADPH + H+ (R00115, EC 1.8.1.7). Catalysed by glutathione reductase (NADPH): gshR (HD_0354).
* Cys-Gly => Glycine + L-Cysteine. Cys-Gly + H2O <=> L-Cysteine + Glycine (R00899, EC 3.4.11.1, 3.4.11.2, 3.4.11.23, 3.4.13.-). Catalysed by leucyl aminopeptidase: pepA (HD_0555); aminopeptidase N: pepN (HD_0976); dipeptidase D: pepD (HD_1832); PepB aminopeptidase: pepB (HD_1169).
* R-S-Cysteinylglycine => S-Substituted L-cysteine + Glycine. R-S-Cysteinylglycine + H2O <=> S-Substituted L-cysteine + Glycine (R04951, EC 3.4.11.1, 3.4.11.2, 3.4.11.23, 3.4.13.-). Catalysed by leucyl aminopeptidase: pepA; aminopeptidase N: pepN; dipeptidase D: pepD; PepB aminopeptidase: pepB.
* Glutathione => Glutathione disulfide. 2 Glutathione + ROOH <=> Glutathione disulfide + H2O + ROH (R12578, EC 1.11.1.27). Catalysed by glutathione-dependent peroxiredoxin: HD_0700.
* NADP+ => NADPH. 6-Phospho-D-gluconate + NADP+ <=> D-Ribulose 5-phosphate + CO2 + NADPH + H+ (R01528, EC 1.1.1.44). Catalysed by 6-phosphogluconate dehydrogenase: gnd (HD_0833).
* NADP+ => NADPH. beta-D-Glucose 6-phosphate + NADP+ <=> D-Glucono-1,5-lactone 6-phosphate + NADPH + H+ (R02736, EC 1.1.1.363, 1.1.1.49). Catalysed by glucose-6-phosphate 1-dehydrogenase: zwf (HD_0838).

Name of this pathway: Glutathione metabolism - Haemophilus ducreyi
KEGG pathway hdu00480
Class: Metabolism > Metabolism of other amino acids
